A KEGG organism pathway
Organism: Neisseria animalis (Prokaryotes > Bacteria > Betaproteobacteria > Neisseria)
Genes are placed on KEGG's reference pathway by orthology. The organism may not use every step.

Reactions:
  1-Acyl-sn-glycerol 3-phosphate => Phosphatidate. Phosphatidate + CoA <=> 1-Acyl-sn-glycerol 3-phosphate + Acyl-CoA (R02241, EC 2.3.1.51). Catalysed by 1-acyl-sn-glycerol-3-phosphate acyltransferase: D0T90_01460, D0T90_05770, D0T90_05910.
  Acyl phosphate + sn-Glycerol 3-phosphate => 1-Acyl-sn-glycerol 3-phosphate. Acyl phosphate + sn-Glycerol 3-phosphate <=> 1-Acyl-sn-glycerol 3-phosphate + Orthophosphate (R12241, EC 2.3.1.275). Catalysed by acyl phosphate:glycerol-3-phosphate acyltransferase: plsY (D0T90_10375).
  1,2-Diacyl-sn-glycerol => Phosphatidate. ATP + 1,2-Diacyl-sn-glycerol <=> ADP + Phosphatidate (R02240, EC 2.7.1.107). Catalysed by diacylglycerol kinase (ATP): D0T90_07965.
  D-Glyceraldehyde <=> D-Glycerate. D-Glyceraldehyde + NAD+ + H2O <=> D-Glycerate + NADH + H+ (R01752, EC 1.2.1.3). Catalysed by aldehyde dehydrogenase (NAD+): D0T90_07360.
  D-Glycerate => 2-Phospho-D-glycerate. D-Glycerate + ATP <=> 2-Phospho-D-glycerate + ADP (R08572, EC 2.7.1.165). Catalysed by glycerate 2-kinase: D0T90_07860.
  Glycerol <=> D-Glyceraldehyde. Glycerol + NADP+ <=> D-Glyceraldehyde + NADPH + H+ (R01041, EC 1.1.1.2). Catalysed by alcohol dehydrogenase (NADP+): D0T90_05810.
  Acyl-[acyl-carrier protein] => Acyl phosphate. Acyl-[acyl-carrier protein] + Orthophosphate <=> Acyl phosphate + Acyl-carrier protein (R12240, EC 2.3.1.274). Catalysed by phosphate acyltransferase: plsX (D0T90_06250).

Name of this pathway: Glycerolipid metabolism - Neisseria animalis
KEGG pathway naq00561
Class: Metabolism > Lipid metabolism
